Adenosylcobalamin biosynthesis in Halanaerobium salsuginis

Class: Cofactor biosynthesis. Proteins placed by automatic annotation (unreviewed entries).

Sub-pathway: cob(II)yrinate a,c-diamide from sirohydrochlorin (anaerobic route)
Step 6 of 10: cobalt-precorrin-5B (C(1))-methyltransferase (EC 2.1.1.195). Genes: cbiD (SAMN02983006_01908, A0A1I4K527)
  Co-precorrin-5B + S-adenosyl-L-methionine = Co-precorrin-6A + S-adenosyl-L-homocysteine [RHEA:26285]
Step 10 of 10: cobyrinate a,c-diamide synthase (glutamine-hydrolyzing) (EC 6.3.5.11). Genes: cbiA (SAMN02983006_01897, A0A1I4K570)
  cob(II)yrinate + 2 L-glutamine + 2 ATP + 2 H2O = cob(II)yrinate a,c diamide + 2 L-glutamate + 2 ADP + 2 phosphate + 2 H(+) [RHEA:26289]

Sub-pathway: adenosylcobalamin from cob(II)yrinate a,c-diamide
Step 2 of 7: corrinoid adenosyltransferase (EC 2.5.1.17). Genes: SAMN02983006_00571 (A0A1I4G129)
  2 cob(II)alamin + reduced [electron-transfer flavoprotein] + 2 ATP = 2 adenosylcob(III)alamin + 2 triphosphate + oxidized [electron-transfer flavoprotein] + 3 H(+) [RHEA:28671]
  2 cob(II)yrinate a,c diamide + reduced [electron-transfer flavoprotein] + 2 ATP = 2 adenosylcob(III)yrinate a,c-diamide + 2 triphosphate + oxidized [electron-transfer flavoprotein] + 3 H(+) [RHEA:11528]
Step 5 of 7: adenosylcobinamide-phosphate guanylyltransferase (EC 2.7.7.62); adenosylcobinamide kinase (EC 2.7.1.156). Genes: SAMN02983006_01893 (A0A1I4K424)
  adenosylcob(III)inamide phosphate + GTP + H(+) = adenosylcob(III)inamide-GDP + diphosphate [RHEA:22712]
  adenosylcob(III)inamide + ATP = adenosylcob(III)inamide phosphate + ADP + H(+) [RHEA:15769]
  adenosylcob(III)inamide + GTP = adenosylcob(III)inamide phosphate + GDP + H(+) [RHEA:15765]
Step 7 of 7: adenosylcobinamide-GDP ribazoletransferase (EC 2.7.8.26). Genes: cobS (SAMN02983006_01892, A0A1I4K462)
  alpha-ribazole + adenosylcob(III)inamide-GDP = adenosylcob(III)alamin + GMP + H(+) [RHEA:16049]
  alpha-ribazole 5'-phosphate + adenosylcob(III)inamide-GDP = adenosylcob(III)alamin 5'-phosphate + GMP + H(+) [RHEA:23560]

Not placed at a step:
Member: threonine-phosphate decarboxylase (EC 4.1.1.81). Genes: SAMN02983006_01894 (A0A1I4K500)
  O-phospho-L-threonine + H(+) = (R)-1-aminopropan-2-yl phosphate + CO2 [RHEA:11492]
Other members. Genes: SAMN02983006_01899 (A0A1I4K4G5), SAMN02983006_01900 (A0A1I4K4M7), SAMN02983006_01904 (A0A1I4K4R9), SAMN02983006_01905 (A0A1I4K4T8), cobD (SAMN02983006_01896, A0A1I4K546), SAMN02983006_01909 (A0A1I4K571), SAMN02983006_01906 (A0A1I4K5D8), cobQ (SAMN02983006_01912, A0A1I4K5F6), SAMN02983006_01907 (A0A1I4K5W5), cobQ (SAMN02983006_01911, A0A1I4K655)
